Organism: Rhinopithecus bieti. Proteins placed by automatic annotation (unreviewed entries).

Sub-pathway: nicotinamide D-ribonucleotide from 5-phospho-alpha-D-ribose 1-diphosphate and nicotinamide
Step 1 of 1: nicotinamide phosphoribosyltransferase (EC 2.4.2.12). Genes: ENSRBIG00000035509.1 (A0A2K6LI09)
  beta-nicotinamide D-ribonucleotide + diphosphate = 5-phospho-alpha-D-ribose 1-diphosphate + nicotinamide + H(+) [RHEA:16149]

Sub-pathway: nicotinate D-ribonucleotide from nicotinate
Step 1 of 1: nicotinate phosphoribosyltransferase (EC 6.3.4.21). Genes: ENSRBIG00000032098.1 (A0A2K6KXU5)
  5-phospho-alpha-D-ribose 1-diphosphate + nicotinate + ATP + H2O = nicotinate beta-D-ribonucleotide + ADP + phosphate + diphosphate [RHEA:36163]

Sub-pathway: quinolinate from L-kynurenine
Step 2 of 3: kynureninase (EC 3.7.1.3). Genes: KYNU (A0A2K6MB11)
  3-hydroxy-L-kynurenine + H2O = 3-hydroxyanthranilate + L-alanine + H(+) [RHEA:25143]
  L-kynurenine + H2O = anthranilate + L-alanine + H(+) [RHEA:16813]
Step 3 of 3: 3-hydroxyanthranilate 3,4-dioxygenase (EC 1.13.11.6). Genes: HAAO (A0A2K6LJZ7)
  3-hydroxyanthranilate + O2 = (2Z,4Z)-2-amino-3-carboxymuconate 6-semialdehyde [RHEA:17953]

Sub-pathway: nicotinate D-ribonucleotide from quinolinate
Step 1 of 1: nicotinate-nucleotide diphosphorylase (carboxylating) (EC 2.4.2.19). Genes: ENSRBIG00000043611.1 (A0A2K6MX71)
  nicotinate beta-D-ribonucleotide + CO2 + diphosphate = quinolinate + 5-phospho-alpha-D-ribose 1-diphosphate + 2 H(+) [RHEA:12733]

Sub-pathway: deamido-NAD(+) from nicotinate D-ribonucleotide
Step 1 of 1: nicotinate-nucleotide adenylyltransferase (EC 2.7.7.18); nicotinamide-nucleotide adenylyltransferase (EC 2.7.7.1). Genes: ENSRBIG00000033057.1 (A0A2K6L3R9), ENSRBIG00000038555.1 (A0A2K6M0P6), ENSRBIG00000034264.1 (A0AAJ7I9M6)
  nicotinate beta-D-ribonucleotide + ATP + H(+) = deamido-NAD(+) + diphosphate [RHEA:22860]
  beta-nicotinamide D-ribonucleotide + ATP + H(+) = diphosphate + NAD(+) [RHEA:21360]

Sub-pathway: NAD(+) from deamido-NAD(+) (L-Gln route)
Step 1 of 1: NAD(+) synthase (glutamine-hydrolyzing) (EC 6.3.5.1). Genes: ENSRBIG00000040100.1 (A0A2K6MA39)
  deamido-NAD(+) + L-glutamine + ATP + H2O = L-glutamate + AMP + diphosphate + NAD(+) + H(+) [RHEA:24384]

Pathway: NAD(+) biosynthesis (cofactor biosynthesis) in Rhinopithecus bieti.
